Mycolic acid biosynthesis - Fusobacterium gonidiaformans
KEGG pathway fgo00074
Organism: Fusobacterium gonidiaformans (Prokaryotes > Bacteria > Fusobacteriota > Fusobacterium)
Projected from a reference pathway through KEGG orthologs, so not all of it need apply to this organism.
Class: Metabolism > Lipid metabolism

Reactions:
  Malonyl-CoA + Acyl-carrier protein => Malonyl-[acyl-carrier protein]. Malonyl-CoA + Acyl-carrier protein <=> CoA + Malonyl-[acyl-carrier protein] (R01626, EC 2.3.1.39). Catalysed by [acyl-carrier-protein] S-malonyltransferase: fabD (C4N16_03180).
  Apo-[acyl-carrier protein] => Acyl-carrier protein. CoA + Apo-[acyl-carrier protein] <=> Adenosine 3',5'-bisphosphate + Acyl-carrier protein (R01625, EC 2.7.8.7). Catalysed by holo-[acyl-carrier protein] synthase: acpS (C4N16_07730).

Other genes on the map:
  C4N16_03185: acyl carrier protein [K02078]
